Organism: Columbina picui. Proteins placed by automatic annotation (unreviewed entries).

Sub-pathway: pyridoxal 5'-phosphate from pyridoxal
Step 1 of 1: pyridoxal kinase (EC 2.7.1.35). Genes: Pdxk (COLPIC_R13254, A0A7K4RY36)
  pyridoxal + ATP = pyridoxal 5'-phosphate + ADP + H(+) [RHEA:10224]
  pyridoxamine + ATP = pyridoxamine 5'-phosphate + ADP + H(+) [RHEA:25104]
  pyridoxine + ATP = pyridoxine 5'-phosphate + ADP + H(+) [RHEA:25108]

Pathway: pyridoxal 5'-phosphate salvage (cofactor metabolism) in Columbina picui.
